superpathway of C28 brassinosteroid biosynthesis

Organism: Elaeis guineensis
Source: OilpalmCyc enzyme list, placed on PMN pathways by enzyme name (computationally predicted pathway/genome database)

Identifier: PWY-6544
Sub-pathways: brassinosteroid biosynthesis II
Evidence in the reference record: experimental
References: PMID 17138693, 12529536

Summary (from the reference record of this pathway):
Brassinosteroids (BRs) are steroidal hormones that regulate the growth and development of plants. The most abundant and widely occurring BRs are C28 steroids, and among them, brassinolide (BL) is the most biologically active one. The biosynthesis pathway of BL was initially elucidated by extensive metabolic studies which suggested parallel-branched pathways, namely the early and late C-6 oxidation pathways (brassinosteroid biosynthesis I). In all plant species examined to date, the 6-deoxo intermediates are predominant indicating that the late C-6 oxidation branch is the main route. Following the identification and biochemical characterization of CYP P450s involved in BR biosynthesis, an early C-22 oxidation branch (brassinosteroid biosynthesis II) was proposed which was indicated to be the dominant route leading to BL biosynthesis. More recently, a new shortcut via C-23 hydroxylation following C-22 oxidation was demonstrated (brassinosteroid biosynthesis II). Additional modifications (for example, lactonization) of the intermediates have also been reported [PMID 18685225]. The BL biosynthesis pathway may be best represented as a grid where substantial interconnections between the different proposed routes exist [PMID 17138693, 12529536].

Steps:
1. H+ + teasterone + NADPH + dioxygen => 7-oxateasterone + NADP+ + H2O (EC 1.14.13; RXN-11537)
   no enzyme is linked to this step in the database
2. 7-oxateasterone => 7-oxatyphasterol (RXN-11539)
   no enzyme is linked to this step in the database
3. H+ + typhasterol + NADPH + dioxygen => 7-oxatyphasterol + NADP+ + H2O (EC 1.14.13; RXN-11538)
   no enzyme is linked to this step in the database
[brassinosteroid biosynthesis II]
4. campesterol => campest-4-en-3β-ol (EC 5.3.3.1; RXN-709)
   no enzyme is linked to this step in the database
5. campest-4-en-3β-ol + NAD+ => campest-4-en-3-one + NADH + H+ (EC 1.1.1.357; RXN-710)
   no enzyme is linked to this step in the database
6. H+ + campest-4-en-3-one + dioxygen + NADPH => (22α)-hydroxy-campest-4-en-3-one + H2O + NADP+ (EC 1.14.13; RXN-4231)
   enzyme: campest-4-en-3-one hydroxylase, encoded by p5.00_sc00123_p0063, p5.00_sc00123_p0066, p5.00_sc00011_p0081, p5.00_sc00011_p0083, p5.00_sc00001_p0043, p5.00_sc00001_p0044, p5.00_sc00092_p0055, p5.00_sc00029_p0023, p5.00_sc00029_p0024
7. H+ + campesterol + dioxygen + NADPH => (22α)-hydroxy-campesterol + H2O + NADP+ (EC 1.14.13; RXN-4225)
   enzyme: campesterol,NADPH:oxygen oxidoreductase, encoded by p5.00_sc00123_p0063, p5.00_sc00123_p0066, p5.00_sc00011_p0081, p5.00_sc00011_p0083, p5.00_sc00001_p0043, p5.00_sc00001_p0044, p5.00_sc00092_p0055, p5.00_sc00029_p0023, p5.00_sc00029_p0024
8. (22α)-hydroxy-campesterol + an oxidized electron carrier => (22α)-hydroxy-campest-4-en-3-one + a reduced two electron carrier (EC 1.1.99; RXN-4226)
   no enzyme is linked to this step in the database
9. H+ + (22α)-hydroxy-campest-4-en-3-one + NADPH => (22S,24R)-22-hydroxy-5α-ergostan-3-one + NADP+ (EC 1.3.1; RXN-4229)
   no enzyme is linked to this step in the database
   follows step 6
10. H+ + campest-4-en-3-one + NADPH => (5α)-campestan-3-one + NADP+ (EC 1.3.1; RXN-711)
   no enzyme is linked to this step in the database
   follows step 5
11. H+ + (5α)-campestan-3-one + dioxygen + NADPH => (22S,24R)-22-hydroxy-5α-ergostan-3-one + H2O + NADP+ (EC 1.14.13; RXN-4230)
   no enzyme is linked to this step in the database
12. (22S,24R)-22-hydroxy-5α-ergostan-3-one + a reduced two electron carrier => 6-deoxocathasterone + an oxidized electron carrier (EC 1.1; RXN-4228)
   no enzyme is linked to this step in the database
   follows step 9
13. (5α)-campestan-3-one + a reduced two electron carrier => campestanol + an oxidized electron carrier (EC 1.1; RXN-712)
   no enzyme is linked to this step in the database
   follows step 10
14. H+ + campestanol + dioxygen + NADPH => 6-deoxocathasterone + H2O + NADP+ (EC 1.14.13; RXN-773)
   enzyme: campestanol hydroxylase, encoded by p5.00_sc00123_p0063, p5.00_sc00123_p0066, p5.00_sc00011_p0081, p5.00_sc00011_p0083, p5.00_sc00001_p0043, p5.00_sc00001_p0044, p5.00_sc00092_p0055, p5.00_sc00029_p0023, p5.00_sc00029_p0024
15. 6-deoxocathasterone + dioxygen + a reduced two electron carrier => 6-deoxoteasterone + H2O + an oxidized electron carrier (EC 1.14.99; RXN-774)
   enzyme: 6-deoxocathasterone hydroxylase, encoded by p5.00_sc00027_p0092
   follows step 12
16. 6-deoxoteasterone + an oxidized electron carrier => 3-dehydro-6-deoxoteasterone + a reduced two electron carrier (EC 1.1; RXN-775)
   no enzyme is linked to this step in the database
17. (22S,24R)-22-hydroxy-5α-ergostan-3-one + dioxygen + NADPH + H+ => 3-dehydro-6-deoxoteasterone + NADP+ + H2O (EC 1.14.13.112; RXN-11101)
   enzyme: (22S)-22-hydroxy-5alpha-campestan-3-one C-23 hydroxylase, encoded by p5.00_sc00142_p0019, p5.00_sc00001_p0041, p5.00_sc00039_p0119
   follows step 9
18. H+ + (22α)-hydroxy-campest-4-en-3-one + NADPH + dioxygen => (22R,23R)-22,23-dihydroxy-campest-4-en-3-one + NADP+ + H2O (EC 1.14.13; RXN-11530)
   enzyme: (22S)-22-hydroxy-campest-4-en-3-one C-23 hydroxylase, encoded by p5.00_sc00142_p0019, p5.00_sc00001_p0041, p5.00_sc00039_p0119
   follows step 8
19. H+ + (22α)-hydroxy-campesterol + NADPH + dioxygen => (22R,23R)-22,23-dihydroxycampesterol + NADP+ + H2O (EC 1.14.13; RXN-11529)
   enzyme: (22S)-22-hydroxy-campesterol C-23 hydroxylase, encoded by p5.00_sc00142_p0019, p5.00_sc00001_p0041, p5.00_sc00039_p0119
   follows step 7
20. (22R,23R)-22,23-dihydroxycampesterol + an oxidized electron carrier => (22R,23R)-22,23-dihydroxy-campest-4-en-3-one + a reduced two electron carrier (EC 1.1.99; RXN-11533)
   no enzyme is linked to this step in the database
21. (22R,23R)-22,23-dihydroxy-campest-4-en-3-one + a reduced two electron carrier => 3-dehydro-6-deoxoteasterone + an oxidized electron carrier (EC 1.1; RXN-11534)
   no enzyme is linked to this step in the database
   follows step 18
22. 3-dehydro-6-deoxoteasterone + a reduced two electron carrier => 6-deoxotyphasterol + an oxidized electron carrier (EC 1.1; RXN-776)
   no enzyme is linked to this step in the database
   follows step 17, 16
23. a reduced two electron carrier + (22S,24R)-22-hydroxy-5α-ergostan-3-one => 3-epi-6-deoxocathasterone + an oxidized electron carrier (EC 1.1.99; RXN-11532)
   no enzyme is linked to this step in the database
   follows step 9
24. H+ + 3-epi-6-deoxocathasterone + NADPH + dioxygen => 6-deoxotyphasterol + NADP+ + H2O (EC 1.14.13; RXN-11531)
   enzyme: 3-epi-6-deoxocathasterone C-23 hydroxylase, encoded by p5.00_sc00142_p0019, p5.00_sc00001_p0041, p5.00_sc00039_p0119

Genes (13): p5.00_sc00123_p0063, p5.00_sc00123_p0066, p5.00_sc00011_p0081, p5.00_sc00011_p0083, p5.00_sc00001_p0043, p5.00_sc00001_p0044, p5.00_sc00092_p0055, p5.00_sc00029_p0023, p5.00_sc00029_p0024, p5.00_sc00027_p0092, p5.00_sc00142_p0019, p5.00_sc00001_p0041, p5.00_sc00039_p0119
